# Amino acid metabolism > biosynthesis > aspartate family > aspartate-derived amino acids > isoleucine > acetolactate synthase complex > catalytic subunit

Organism: Chara braunii
Source: MapMan bin assignment (PLAZA 5.0)

Genes assigned to this bin (6):
CBR_g8110, CBR_g8112, CBR_g8138, CBR_g8113, CBR_g18887, CBR_g42125

Identifier: 4.1.2.2.8.3.1
Parent bin: Amino acid metabolism > biosynthesis > aspartate family > aspartate-derived amino acids > isoleucine > acetolactate synthase complex
